UMP biosynthesis via de novo pathway in Runella rosea

Class: Pyrimidine metabolism. Proteins placed by automatic annotation (unreviewed entries).

Sub-pathway: (S)-dihydroorotate from bicarbonate
Step 1 of 3: carbamoyl-phosphate synthase (glutamine-hydrolyzing) (EC 6.3.5.5); glutaminase (EC 3.5.1.2). Genes: carA (DR864_17190, A0A344TL36)
  hydrogencarbonate + L-glutamine + 2 ATP + H2O = carbamoyl phosphate + L-glutamate + 2 ADP + phosphate + 2 H(+) [RHEA:18633]
  L-glutamine + H2O = L-glutamate + NH4(+) [RHEA:15889]
Step 2 of 3: aspartate carbamoyltransferase (EC 2.1.3.2). Genes: pyrB (DR864_17720, A0A344TLD0)
  carbamoyl phosphate + L-aspartate = N-carbamoyl-L-aspartate + phosphate + H(+) [RHEA:20013]

Sub-pathway: orotate from (S)-dihydroorotate (quinone route)
Step 1 of 1: dihydroorotate dehydrogenase (quinone) (EC 1.3.5.2). Genes: pyrD (DR864_15395, A0A344TSD9)
  (S)-dihydroorotate + a quinone = orotate + a quinol [RHEA:30187]

Sub-pathway: UMP from orotate
Step 1 of 2: orotate phosphoribosyltransferase (EC 2.4.2.10). Genes: pyrE (DR864_27815, A0A344TRL0)
  orotidine 5'-phosphate + diphosphate = orotate + 5-phospho-alpha-D-ribose 1-diphosphate [RHEA:10380]
Step 2 of 2: orotidine-5'-phosphate decarboxylase (EC 4.1.1.23). Genes: pyrF (DR864_17100, A0A344TL20)
  orotidine 5'-phosphate + H(+) = UMP + CO2 [RHEA:11596]
